Protein lipoylation via endogenous pathway in Dracunculus medinensis

Class: Protein modification. Proteins placed by automatic annotation (unreviewed entries).

Sub-pathway: protein N(6)-(lipoyl)lysine from octanoyl-[acyl-carrier-protein]
Step 2 of 2: lipoyl synthase (EC 2.8.1.8). Genes: DME_LOCUS5207 (A0A0N4U2E6)
  [[Fe-S] cluster scaffold protein carrying a second [4Fe-4S](2+) cluster] + N(6)-octanoyl-L-lysyl-[protein] + 2 oxidized [2Fe-2S]-[ferredoxin] + 2 S-adenosyl-L-methionine + 4 H(+) = [[Fe-S] cluster scaffold protein] + N(6)-[(R)-dihydrolipoyl]-L-lysyl-[protein] + 4 Fe(3+) + 2 hydrogen sulfide + 2 5'-deoxyadenosine + 2 L-methionine + 2 reduced [2Fe-2S]-[ferredoxin] [RHEA:16585]

Not placed at a step:
Other members. Genes: DME_LOCUS5994 (A0A0N4U4D2)
